One subsystem of 2780086.3 (emmamglass/ProbioticsAndWomensHealth), a genome-scale metabolic model of Sandaracinobacteroides hominis: 28 reactions and 51 genes.
The model file names no subsystems; reactions are grouped by the subsystem or pathway that their identifiers have in BiGG, VMH, KEGG or MetaCyc, so a group may be only a fragment of its pathway.
The model names genes by KEGG entries, such as dsd:GD606_04755. These are probably homologs, not this organism's own genes.

1. 3-PGK, EC 2.7.2.3
   3-Phosphoglycerate + ATP ⇌ 1,3-Bisphospho-D-glycerate + ADP  (cytosol)
   Genes: dsd:GD606_04755 or sami:SAMIE_1008570

2. 3-phosphoglyceraldehyde dehydrogenase, EC 1.2.1.12, 1.2.1.59
   Glyceraldehyde3-phosphate + NAD + Phosphate ⇌ NADH + H+ + 1,3-Bisphospho-D-glycerate  (cytosol)
   Genes: snj:A7E77_01230

3. Itp:Oxaloacetate Carboxy-Lyase (Adding Itp; Phosphoenolpyruvate-Forming), EC 4.1.1.32
   ITP + Oxaloacetate → Phosphoenolpyruvate + IDP + CO2  (cytosol)
   Genes: tbm:BK010_04020

4. Gtp:Oxaloacetate Carboxy-Lyase (Adding Gtp;Phosphoenolpyruvate-Forming), EC 4.1.1.32
   Oxaloacetate + GTP ⇌ CO2 + GDP + Phosphoenolpyruvate  (cytosol)
   Genes: tbm:BK010_04020

5. 14-3-2-protein, EC 4.2.1.11
   2-Phospho-D-glycerate ⇌ H2O + Phosphoenolpyruvate  (cytosol)
   Genes: pfla:Pflav_081640 or sand:H3309_03420 or nor:FA702_15565

6. ATP:pyruvate 2-O-phosphotransferase, EC 2.7.1.40
   ADP + Phosphoenolpyruvate + H+ ⇌ ATP + Pyruvate  (cytosol)
   Genes: sand:H3309_14830

7. pyruvate dehydrogenase E1 component alpha subunit, EC 1.2.4.1, 2.2.1.6, 4.1.1.1
   Pyruvate + TPP + H+ → 2-Hydroxyethyl-ThPP + CO2  (cytosol)
   Genes: rdi:CMV14_09570 or sand:H3309_00335 or sand:H3309_00070 or sand:H3309_03410 or sand:H3309_03405 or sand:H3309_00080

8. 2-(alpha-Hydroxyethyl)thiamine diphosphate:lipoamide, EC 1.2.4.1
   Lipoamide + 2-Hydroxyethyl-ThPP ⇌ TPP + S-Acetyldihydrolipoamide  (cytosol)
   Genes: rdi:CMV14_09570 or sand:H3309_03410 or sand:H3309_03405

9. DIHYDLIPACETRANS-RXN, EC 2.3.1.12
   Dihydrolipoamide + Acetyl-CoA ⇌ S-Acetyldihydrolipoamide + CoA  (cytosol)
   Genes: sand:H3309_03395 or aak:AA2016_5921 or dsh:Dshi_0536

10. pyruvate synthase, EC 1.2.7.-, 1.2.7.1
   CoA + Pyruvate + 2 Oxidizedferredoxin ⇌ CO2 + Acetyl-CoA + H+ + 2 Reducedferredoxin  (cytosol)
   Genes: sand:H3309_03915 or sand:H3309_03900

11. ATP:oxaloacetate carboxy-lyase (transphosphorylating), EC 4.1.1.49
   ATP + Oxaloacetate ⇌ ADP + CO2 + Phosphoenolpyruvate  (cytosol)
   Genes: sand:H3309_02660

12. ALCOHOL-DEHYDROG-RXN, EC 1.1.1.1, 1.1.1.71
   Ethanol + NAD ⇌ NADH + H+ + Acetaldehyde  (cytosol)
   Genes: xom:XOO1325 or bts:Btus_1061 or mmv:MYCMA_0521 or pca:Pcar_2506 or bxe:Bxe_C1266 or nre:BES08_26315 or ret:RHE_CH02474 or skr:BRX40_05535

13. Aldehyde Dehydrogenase, Putative (Aldh), EC 1.2.1.3, 1.2.1.5
   H2O + NAD + Acetaldehyde ⇌ NADH + Acetate + 2 H+  (cytosol)
   Genes: sand:H3309_11305 or bxe:Bxe_A0172 or sld:T261_0279 or chel:AL346_08095 or sami:SAMIE_1019030

14. Acetyl-Coa Synthetase, EC 6.2.1.1
   ATP + CoA + Acetate → PPi + AMP + Acetyl-CoA + H+  (cytosol)
   Genes: smic:SmB9_17230

15. 2-Phospho-D-glycerate 2,3-phosphomutase, EC 5.4.2.1, 5.4.2.11, 5.4.2.12
   3-Phosphoglycerate ⇌ 2-Phospho-D-glycerate  (cytosol)
   Genes: bcr:BCAH187_C0209 or ster:AOA14_03635 or sand:H3309_09565 or spht:K426_14435

16. D-fructose 1,6-diphosphatase, EC 3.1.3.11
   1,6-di-O-phosphonato-beta-D-fructofuranose + H2O ⇌ Phosphate + 6-O-phosphonato-beta-D-fructofuranose  (cytosol)
   Genes: spkc:KC8_14555

17. RXN-6182, EC 5.3.1.9
   6-O-phosphonato-alpha-D-glucopyranose ⇌ 6-O-phosphonato-beta-D-fructofuranose  (cytosol)
   Genes: sand:H3309_03840

18. 1,6-Diphosphofructose aldolase, EC 4.1.2.13
   1,6-di-O-phosphonato-beta-D-fructofuranose ⇌ Glycerone-phosphate + Glyceraldehyde3-phosphate  (cytosol)
   Genes: spkc:KC8_04245

19. Triosephosphate Isomerase, EC 5.3.1.1
   Glyceraldehyde3-phosphate ⇌ Glycerone-phosphate  (cytosol)
   Genes: nwi:Nwi_1835

20. Enzyme N6-(Dihydrolipoyl)Lysine:Nad+ Oxidoreductase; Dihydrolipoyl Dehydrogenase, EC 1.8.1.4
   Dihydrolipoamide-E + NAD ⇌ Enzyme N6-(lipoyl)lysine + NADH + H+  (cytosol)
   Genes: sjp:SJA_C1-24290 or acr:Acry_1621 or sand:H3309_03380

21. Ethanol:Cytochrome C Oxidoreductase, EC 1.1.2.8
   Pyrroloquinoline-quinone + Ethanol → Acetaldehyde + PQQH2  (cytosol)
   Genes: dar:Daro_1023

22. Aldose 1-epimerase, EC 5.1.3.3
   D-Glucose ⇌ beta-D-Glucose  (cytosol)
   Genes: skr:BRX40_02250

23. Glucokinase, EC 2.7.1.1, 2.7.1.2
   beta-D-Glucose + ATP ⇌ beta-D-Glucose 6-phosphate + ADP + H+  (cytosol)
   Genes: rgi:RGI145_15005

24. Glucose-6-Phosphate Isomerase, EC 5.1.3.15, 5.3.1.9
   D-glucose-6-phosphate ⇌ beta-D-Glucose 6-phosphate  (cytosol)
   Genes: slm:BIZ42_09255 or sand:H3309_03840

25. Glucose-6-Phosphate Isomerase, EC 5.3.1.9
   beta-D-Glucose 6-phosphate ⇌ D-fructose-6-phosphate  (cytosol)
   Genes: sand:H3309_03840

26. Alpha-D-Glucose-1-Phosphate Phosphohydrolase, EC 3.1.3.10
   H2O + Glucose-1-phosphate → Phosphate + ALPHA-D-GLUCOSE  (cytosol)
   Genes: ngv:CDO52_24030

27. ATP:alpha-D-glucose 6-phosphotransferase, EC 2.7.1.1, 2.7.1.2
   ALPHA-D-GLUCOSE + ATP ⇌ ADP + H+ + 6-O-phosphonato-alpha-D-glucopyranose  (cytosol)
   Genes: rgi:RGI145_15005

28. Phosphoglucomutase, EC 5.4.2.2, 5.4.2.5
   Glucose-1-phosphate ⇌ D-glucose-6-phosphate  (cytosol)
   Genes: stur:STURON_00823

Genes: rgi:RGI145_15005, dsd:GD606_04755, sami:SAMIE_1008570, tbm:BK010_04020, sand:H3309_11305, bxe:Bxe_A0172, sld:T261_0279, chel:AL346_08095, sami:SAMIE_1019030, xom:XOO1325, bts:Btus_1061, mmv:MYCMA_0521, pca:Pcar_2506, bxe:Bxe_C1266, nre:BES08_26315, ret:RHE_CH02474, skr:BRX40_05535, snj:A7E77_01230, pfla:Pflav_081640, sand:H3309_03420, nor:FA702_15565, sand:H3309_03395, aak:AA2016_5921, dsh:Dshi_0536, rdi:CMV14_09570, sand:H3309_00335, sand:H3309_00070, sand:H3309_03410, sand:H3309_03405, sand:H3309_00080, slm:BIZ42_09255, sand:H3309_03840, bcr:BCAH187_C0209, ster:AOA14_03635, sand:H3309_09565, spht:K426_14435, spkc:KC8_14555, spkc:KC8_04245, sjp:SJA_C1-24290, acr:Acry_1621, sand:H3309_03380, dar:Daro_1023, sand:H3309_14830, sand:H3309_02660, nwi:Nwi_1835, sand:H3309_03915, sand:H3309_03900, skr:BRX40_02250, ngv:CDO52_24030, smic:SmB9_17230, stur:STURON_00823

Subsystem: Glycolysis / Gluconeogenesis